Organism: Agromyces kandeliae. Proteins placed by automatic annotation (unreviewed entries).

Sub-pathway: CoA from (R)-pantothenate
Step 1 of 5: pantothenate kinase (EC 2.7.1.33). Genes: coaA (GJR97_11110, A0A6L5R314)
  (R)-pantothenate + ATP = (R)-4'-phosphopantothenate + ADP + H(+) [RHEA:16373]
Step 3 of 5: phosphopantothenoylcysteine decarboxylase (EC 4.1.1.36); phosphopantothenate--cysteine ligase (CTP) (EC 6.3.2.5). Genes: coaBC (GJR97_14690, A0A6L5R4Y2)
  N-[(R)-4-phosphopantothenoyl]-L-cysteine + H(+) = (R)-4'-phosphopantetheine + CO2 [RHEA:16793]
  (R)-4'-phosphopantothenate + L-cysteine + CTP = N-[(R)-4-phosphopantothenoyl]-L-cysteine + CMP + diphosphate + H(+) [RHEA:19397]
Step 4 of 5: pantetheine-phosphate adenylyltransferase (EC 2.7.7.3). Genes: coaD (GJR97_15655, A0A6L5R556)
  (R)-4'-phosphopantetheine + ATP + H(+) = 3'-dephospho-CoA + diphosphate [RHEA:19801]
Step 5 of 5: dephospho-CoA kinase (EC 2.7.1.24). Genes: coaE (GJR97_14560, A0A6L5R4X0)
  3'-dephospho-CoA + ATP = ADP + CoA + H(+) [RHEA:18245]

Pathway: coenzyme A biosynthesis (cofactor biosynthesis) in Agromyces kandeliae.
